Organism: Parasphingorhabdus litoris DSM 22379, genome GCF_020906275.1 (Alphaproteobacteria); 8 of 16 orthologous groups of one pathway present.

- RpoA, DNA-directed RNA polymerase, alpha subunit/40 kD subunit (COG0202): BS29_RS11945 (WP_108810491.1, 352 aa)
- RpoB, DNA-directed RNA polymerase, beta subunit/140 kD subunit (COG0085): BS29_RS01575 (WP_229955355.1, 1464 aa)
- RpoC, DNA-directed RNA polymerase, beta' subunit/160 kD subunit (COG0086): BS29_RS01580 (WP_229955357.1, 1433 aa)
- RpoD, DNA-directed RNA polymerase, sigma subunit (sigma70/sigma32) (COG0568): BS29_RS08740 (WP_229956793.1, 302 aa), BS29_RS09750 (WP_229956845.1, 656 aa)
- RpoE, DNA-directed RNA polymerase specialized sigma subunit, sigma24 family (COG1595): BS29_RS01105 (WP_207986737.1, 174 aa), BS29_RS02725 (WP_229955695.1, 169 aa), BS29_RS08260 (WP_229956707.1, 196 aa), BS29_RS09060 (WP_229953343.1, 189 aa), BS29_RS12395 (WP_229953947.1, 192 aa), BS29_RS14125 (WP_229954280.1, 178 aa), BS29_RS17235 (WP_229954858.1, 177 aa)
- RpoN, DNA-directed RNA polymerase specialized sigma subunit, sigma54 homolog (COG1508): BS29_RS00380 (WP_229954965.1, 507 aa)
- RpoZ, DNA-directed RNA polymerase, subunit K/omega (COG1758): BS29_RS03310 (WP_229955799.1, 115 aa)
- FliA, DNA-directed RNA polymerase specialized sigma subunit (COG1191): BS29_RS07890 (WP_229956643.1, 243 aa), BS29_RS12710 (WP_229954007.1, 240 aa)
Not found in this genome: RpoE (COG3343), RpoEps (COG5503), RpoF (COG1460), RPB5 (COG2012), RPB7 (COG1095), RPB9 (COG1594), RPB11 (COG1761), RPC10 (COG1996)

Pathway or system: RNA polymerase.
